A KEGG organism pathway
Organism: Klebsiella michiganensis E718 (Prokaryotes > Bacteria > Enterobacteria > Klebsiella)
Genes are placed on KEGG's reference pathway by orthology. The organism may not use every step.

Reaction sequence 1
(1) Ascorbate => L-Ascorbate 6-phosphate. Protein N(pi)-phospho-L-histidine + Ascorbate <=> Protein histidine + L-Ascorbate 6-phosphate (R07671, EC 2.7.1.194). Catalysed by ascorbate PTS system EIIA or EIIAB component: A225_0034, A225_0460, A225_2026, A225_3031, A225_4194; ascorbate PTS system EIIB component: A225_0030, A225_0459, A225_2030, A225_3030, A225_4193; ascorbate PTS system EIIC component: A225_0031, A225_0458, A225_2029, A225_3029, A225_4192.
(2) L-Ascorbate 6-phosphate => 3-Dehydro-L-gulonate 6-phosphate. L-Ascorbate 6-phosphate + H2O <=> 3-Dehydro-L-gulonate 6-phosphate (R07677, EC 3.1.1.-). Catalysed by L-ascorbate 6-phosphate lactonase: A225_0457.
(3) 3-Dehydro-L-gulonate 6-phosphate => L-Xylulose 5-phosphate. 3-Dehydro-L-gulonate 6-phosphate + H+ <=> L-Xylulose 5-phosphate + CO2 (R07125, EC 4.1.1.85). Catalysed by 3-dehydro-L-gulonate-6-phosphate decarboxylase: A225_0461, A225_5610.
(4) L-Xylulose 5-phosphate => L-Ribulose 5-phosphate. L-Ribulose 5-phosphate <=> L-Xylulose 5-phosphate (R03244, EC 5.1.3.22). Catalysed by L-ribulose-5-phosphate 3-epimerase: A225_0462, A225_1720, A225_5611.
(5) L-Ribulose 5-phosphate <=> D-Xylulose 5-phosphate (R05850, EC 5.1.3.4). Catalysed by L-ribulose-5-phosphate 4-epimerase: A225_0463, A225_0860, A225_1721, A225_5612.

Reaction sequence 2
(1) UDP-glucose => UDP-glucuronate. UDP-glucose + H2O + 2 NAD+ <=> UDP-glucuronate + 2 NADH + 2 H+ (R00286, EC 1.1.1.22). Catalysed by UDPglucose 6-dehydrogenase: A225_3877.
(2) UDP-glucuronate <=> UDP-D-galacturonate (R01385, EC 5.1.3.6). Catalysed by UDP-glucuronate 4-epimerase: A225_3875.

Further reactions
* D-Glucarate <=> 5-Dehydro-4-deoxy-D-glucarate. D-Glucarate <=> 5-Dehydro-4-deoxy-D-glucarate + H2O (R02752, EC 4.2.1.40). Catalysed by glucarate dehydratase: A225_4697.
* 5-Dehydro-4-deoxy-D-glucarate <=> 2-Hydroxy-3-oxopropanoate + Pyruvate. 5-Dehydro-4-deoxy-D-glucarate <=> Pyruvate + 2-Hydroxy-3-oxopropanoate (R02754, EC 4.1.2.20). Catalysed by 2-dehydro-3-deoxyglucarate aldolase: A225_5143.
* 2-Hydroxy-3-oxopropanoate + Pyruvate <=> 2-Dehydro-3-deoxy-D-glucarate (R03277, EC 4.1.2.20). Catalysed by 2-dehydro-3-deoxyglucarate aldolase: A225_5143.
* D-Glucarate <=> 2-Dehydro-3-deoxy-D-glucarate. D-Glucarate <=> 2-Dehydro-3-deoxy-D-glucarate + H2O (R08056, EC 4.2.1.40). Catalysed by glucarate dehydratase: A225_4697.
* 3-Dehydro-L-gulonate <=> (4R,5S)-4,5,6-Trihydroxy-2,3-dioxohexanoate. 3-Dehydro-L-gulonate + NAD+ <=> (4R,5S)-4,5,6-Trihydroxy-2,3-dioxohexanoate + NADH + H+ (R02637, EC 1.1.1.130). Catalysed by 3-dehydro-L-gulonate 2-dehydrogenase: A225_5605.
* 3-Dehydro-L-gulonate <=> (4R,5S)-4,5,6-Trihydroxy-2,3-dioxohexanoate. 3-Dehydro-L-gulonate + NADP+ <=> (4R,5S)-4,5,6-Trihydroxy-2,3-dioxohexanoate + NADPH + H+ (R02639, EC 1.1.1.130). Catalysed by 3-dehydro-L-gulonate 2-dehydrogenase: A225_5605.
* D-Galactarate <=> 5-Dehydro-4-deoxy-D-glucarate. D-Galactarate <=> 5-Dehydro-4-deoxy-D-glucarate + H2O (R05608, EC 4.2.1.42). Catalysed by galactarate dehydratase: A225_5145; L-talarate/galactarate dehydratase: A225_2851.
* 3-Dehydro-L-gulonate => 3-Dehydro-L-gulonate 6-phosphate. 3-Dehydro-L-gulonate + ATP <=> 3-Dehydro-L-gulonate 6-phosphate + ADP (R07127, EC 2.7.1.53). Catalysed by L-xylulokinase: A225_1719, A225_3056, A225_5609.

Compounds on the reference map, across all species
Pyruvate; 2-Oxoglutarate; UDP-glucose; Ascorbate; GDP-mannose; myo-Inositol; UDP-glucuronate; D-Glucuronate; D-Arabinose; D-Xylulose 5-phosphate; L-Arabinose; D-Galacturonate; 2,5-Dioxopentanoate; L-Arabinonate; D-Tagaturonate; UDP-D-galacturonate; 3-Dehydro-L-gulonate; D-Arabinono-1,4-lactone; 5-Dehydro-4-deoxy-D-glucarate; 2-Dehydro-3-deoxy-L-arabinonate; L-Gulonate; D-Glucarate; D-Arabinonate; D-Galactarate; L-Gulono-1,4-lactone; Monodehydroascorbate; L-Ribulose 5-phosphate; L-Arabinono-1,4-lactone; L-Galactono-1,4-lactone; 2-Hydroxy-3-oxopropanoate; Threonate; L-Galactose; GDP-L-galactose; D-Glucuronolactone; beta-D-Glucuronoside; 3-Dehydro-L-threonate; L-xylo-Hexulonolactone; L-Xylulose 5-phosphate; 2-Dehydro-3-deoxy-D-xylonate; 2-Dehydro-3-deoxy-D-glucarate; 1-Phospho-alpha-D-galacturonate; (4R,5S)-4,5,6-Trihydroxy-2,3-dioxohexanoate; D-Glucuronate 1-phosphate; L-Xylonate; L-Lyxonate; Dehydroascorbate; Dehydro-D-arabinono-1,4-lactone; 3-Dehydro-L-gulonate 6-phosphate; L-Gulose; L-Gulose 1-phosphate; GDP-L-gulose; beta-L-Galactose 1-phosphate; L-Galactonate; L-Ascorbate 6-phosphate; D-Galactaro-1,5-lactone; D-Galactaro-1,4-lactone; L-Galactono-1,5-lactone

Name of this pathway: Ascorbate and aldarate metabolism - Klebsiella michiganensis E718
KEGG pathway koe00053
Class: Metabolism > Carbohydrate metabolism

Modules complete in this genome
* Ascorbate degradation, ascorbate => D-xylulose-5P (M00550)
* UDP-GlcA/GalA biosynthesis, UDP-Glc => UDP-GlcA => UDP-GalA (M00999)

Related pathways
* Citrate cycle (TCA cycle); Pentose and glucuronate interconversions; Fructose and mannose metabolism; Amino sugar and nucleotide sugar metabolism; Glyoxylate and dicarboxylate metabolism
